AMP biosynthesis via de novo pathway in Sunxiuqinia dokdonensis

Class: Purine metabolism. Proteins placed by automatic annotation (unreviewed entries).

Sub-pathway: AMP from IMP
Step 1 of 2: adenylosuccinate synthase (EC 6.3.4.4). Genes: purA (NC99_41540, A0A0L8V3L7)
  IMP + L-aspartate + GTP = N(6)-(1,2-dicarboxyethyl)-AMP + GDP + phosphate + 2 H(+) [RHEA:15753]
Step 2 of 2: adenylosuccinate lyase (EC 4.3.2.2). Genes: NC99_13930 (A0A0L8VBD2)
  N(6)-(1,2-dicarboxyethyl)-AMP = fumarate + AMP [RHEA:16853]
  (2S)-2-[5-amino-1-(5-phospho-beta-D-ribosyl)imidazole-4-carboxamido]succinate = 5-amino-1-(5-phospho-beta-D-ribosyl)imidazole-4-carboxamide + fumarate [RHEA:23920]
